Pathway: Lysine degradation - Spirosoma oryzicola
KEGG pathway soq00310
Organism: Spirosoma oryzicola (Prokaryotes > Bacteria > Bacteroidota > Spirosoma)
Genes are placed on KEGG's reference pathway by orthology. The organism may not use every step.
Class: Metabolism > Amino acid metabolism

## Reactions
5-Oxopentanoate <=> Glutarate. 5-Oxopentanoate + NAD+ + H2O <=> Glutarate + NADH + H+ (R02401, EC 1.2.1.20). Catalysed by succinate-semialdehyde dehydrogenase / glutarate-semialdehyde dehydrogenase: LQ777_02960.
(S)-2-Hydroxyglutarate => 2-Oxoglutarate. (S)-2-Hydroxyglutarate + Quinone <=> 2-Oxoglutarate + Hydroquinone (R12217, EC 1.1.5.13). Catalysed by (S)-2-hydroxyglutarate dehydrogenase: lhgO (LQ777_01470).
Glutaryl-CoA => Crotonoyl-CoA. Glutaryl-CoA + Electron-transferring flavoprotein <=> Crotonoyl-CoA + Reduced electron-transferring flavoprotein + CO2 (R02488, EC 1.3.8.6). Catalysed by glutaryl-CoA dehydrogenase: LQ777_14125.
Crotonoyl-CoA => (S)-3-Hydroxybutanoyl-CoA. (S)-3-Hydroxybutanoyl-CoA <=> Crotonoyl-CoA + H2O (R03026, EC 4.2.1.17). Catalysed by 3-hydroxyacyl-CoA dehydrogenase / enoyl-CoA hydratase / 3-hydroxybutyryl-CoA epimerase: LQ777_21430.
(S)-3-Hydroxybutanoyl-CoA <=> Acetoacetyl-CoA. (S)-3-Hydroxybutanoyl-CoA + NAD+ <=> Acetoacetyl-CoA + NADH + H+ (R01975, EC 1.1.1.35). Catalysed by 3-hydroxyacyl-CoA dehydrogenase / enoyl-CoA hydratase / 3-hydroxybutyryl-CoA epimerase: LQ777_21430.
Acetoacetyl-CoA => Acetyl-CoA. 2 Acetyl-CoA <=> CoA + Acetoacetyl-CoA (R00238, EC 2.3.1.9). Catalysed by acetyl-CoA C-acetyltransferase: LQ777_05355, LQ777_21425.
L-2-Aminoadipate 6-semialdehyde <=> L-2-Aminoadipate (R13037). Catalysed by L-aminoadipate-semialdehyde dehydrogenase: LQ777_19540.
[Dihydrolipoyllysine-residue succinyltransferase] S-glutaryldihydrolipoyllysine => Glutaryl-CoA. Glutaryl-CoA + Enzyme N6-(dihydrolipoyl)lysine <=> CoA + [Dihydrolipoyllysine-residue succinyltransferase] S-glutaryldihydrolipoyllysine (R02571, EC 2.3.1.61). Catalysed by 2-oxoglutarate dehydrogenase E2 component (dihydrolipoamide succinyltransferase): LQ777_14795, odhB (LQ777_17315).
Enzyme N6-(dihydrolipoyl)lysine => Enzyme N6-(lipoyl)lysine. Enzyme N6-(dihydrolipoyl)lysine + NAD+ <=> Enzyme N6-(lipoyl)lysine + NADH + H+ (R07618, EC 1.8.1.4). Catalysed by dihydrolipoyl dehydrogenase: lpdA (LQ777_17265), lpdA (LQ777_22870).
4-Trimethylammoniobutanal => 4-Trimethylammoniobutanoate. 4-Trimethylammoniobutanal + NAD+ + H2O <=> 4-Trimethylammoniobutanoate + NADH + H+ (R03283, EC 1.2.1.3). Catalysed by aldehyde dehydrogenase (NAD+): LQ777_13760.
